Uracil degradation via oxidative pathway in Thermocatellispora tengchongensis

Class: Pyrimidine metabolism. Proteins placed by automatic annotation (unreviewed entries).

Sub-pathway: malonate and urea from uracil
Step 2 of 3: barbiturase (EC 3.5.2.1). Genes: HNP84_000823 (A0A840P1I8)
  barbiturate + H2O = 3-oxo-3-ureidopropanoate [RHEA:18653]
